# Treponema pallidum UAB505ei

Carbohydrate-active enzymes of this genome, by CAZy family (locus or protein name [GenBank protein]).
Taxonomy ID: 160
Lineage: cellular organisms; Bacteria; Pseudomonadati; Spirochaetota; Spirochaetia; Treponematales; Treponemataceae; Treponema
Glycoside Hydrolases (GH) in 5 proteins; GlycosylTransferases (GT) in 5 proteins; Carbohydrate-Binding Modules (CBM) in 7 proteins

GH23
  KD956_00210 [QUK34283.1]
GH23+CBM50+CBM50
  KD956_03115 [QUK33891.1]
GH57
  KD956_00760 [QUK34378.1]
  KD956_01780 [QUK34548.1]
GH63
  KD956_04620 [QUK34154.1]
GT26
  KD956_01410 [QUK34487.1]
GT28
  KD956_02605 (MurG) [QUK34689.1]
GT51
  KD956_03540 [QUK33960.1]
GT119
  KD956_02485 (RodA) [QUK34672.1]
  KD956_01925 (FtsW) [QUK34574.1]
CBM50
  KD956_00205 [QUK34282.1]
  KD956_00800 [QUK34386.1]
  KD956_01315 [QUK34472.1]
  KD956_03545 [QUK34749.1]
CBM50+CBM50
  KD956_02200 [QUK34624.1]
  KD956_04300 [QUK34099.1]